Fe-Mo cofactor biosynthesis in Desulfolutivibrio sulfodismutans

Class: Cofactor biosynthesis. Proteins placed by automatic annotation (unreviewed entries).

Other members. Genes: nifE (G3N56_12485, A0A7K3NMY6), nifB (G3N56_12475, A0A7K3NQR5)
